IMP biosynthesis via de novo pathway in Xenorhabdus eapokensis

Class: Purine metabolism. Proteins placed by automatic annotation (unreviewed entries).

Sub-pathway: IMP from 5-formamido-1-(5-phospho-D-ribosyl)imidazole-4-carboxamide
Step 1 of 1: IMP cyclohydrolase (EC 3.5.4.10); phosphoribosylaminoimidazolecarboxamide formyltransferase (EC 2.1.2.3). Genes: purH (Xedl_02223, A0A1Q5TRH6)
  IMP + H2O = 5-formamido-1-(5-phospho-D-ribosyl)imidazole-4-carboxamide [RHEA:18445]
  (6R)-10-formyltetrahydrofolate + 5-amino-1-(5-phospho-beta-D-ribosyl)imidazole-4-carboxamide = 5-formamido-1-(5-phospho-D-ribosyl)imidazole-4-carboxamide + (6S)-5,6,7,8-tetrahydrofolate [RHEA:22192]

Sub-pathway: N(1)-(5-phospho-D-ribosyl)glycinamide from 5-phospho-alpha-D-ribose 1-diphosphate
Step 1 of 2: amidophosphoribosyltransferase (EC 2.4.2.14). Genes: purF (Xedl_01360, A0A1Q5TUE2)
  5-phospho-beta-D-ribosylamine + L-glutamate + diphosphate = 5-phospho-alpha-D-ribose 1-diphosphate + L-glutamine + H2O [RHEA:14905]
Step 2 of 2: phosphoribosylamine--glycine ligase (EC 6.3.4.13). Genes: purD (Xedl_02222, A0A1Q5TRG2)
  5-phospho-beta-D-ribosylamine + glycine + ATP = N(1)-(5-phospho-beta-D-ribosyl)glycinamide + ADP + phosphate + H(+) [RHEA:17453]

Sub-pathway: N(2)-formyl-N(1)-(5-phospho-D-ribosyl)glycinamide from N(1)-(5-phospho-D-ribosyl)glycinamide (10-formyl THF route)
Step 1 of 1: phosphoribosylglycinamide formyltransferase 1 (EC 2.1.2.2). Genes: purN (Xedl_00171, A0A1Q5TZN1)
  N(1)-(5-phospho-beta-D-ribosyl)glycinamide + (6R)-10-formyltetrahydrofolate = N(2)-formyl-N(1)-(5-phospho-beta-D-ribosyl)glycinamide + (6S)-5,6,7,8-tetrahydrofolate + H(+) [RHEA:15053]

Sub-pathway: 5-amino-1-(5-phospho-D-ribosyl)imidazole from N(2)-formyl-N(1)-(5-phospho-D-ribosyl)glycinamide
Step 1 of 2: phosphoribosylformylglycinamidine synthase (EC 6.3.5.3). Genes: purL (Xedl_01513, A0A1Q5TUS6)
  N(2)-formyl-N(1)-(5-phospho-beta-D-ribosyl)glycinamide + L-glutamine + ATP + H2O = 2-formamido-N(1)-(5-O-phospho-beta-D-ribosyl)acetamidine + L-glutamate + ADP + phosphate + H(+) [RHEA:17129]
Step 2 of 2: phosphoribosylformylglycinamidine cyclo-ligase (EC 6.3.3.1). Genes: purM (Xedl_00172, A0A1Q5TZN0)
  2-formamido-N(1)-(5-O-phospho-beta-D-ribosyl)acetamidine + ATP = 5-amino-1-(5-phospho-beta-D-ribosyl)imidazole + ADP + phosphate + H(+) [RHEA:23032]

Sub-pathway: 5-amino-1-(5-phospho-D-ribosyl)imidazole-4-carboxylate from 5-amino-1-(5-phospho-D-ribosyl)imidazole (N5-CAIR route)
Step 1 of 2: 5-(carboxyamino)imidazole ribonucleotide synthase (EC 6.3.4.18). Genes: purK (Xedl_03208, A0A1Q5TK66)
  5-amino-1-(5-phospho-beta-D-ribosyl)imidazole + hydrogencarbonate + ATP = 5-carboxyamino-1-(5-phospho-D-ribosyl)imidazole + ADP + phosphate + 2 H(+) [RHEA:19317]
Step 2 of 2: 5-(carboxyamino)imidazole ribonucleotide mutase (EC 5.4.99.18). Genes: purE (Xedl_03209, A0A1Q5TK67)
  5-carboxyamino-1-(5-phospho-D-ribosyl)imidazole + H(+) = 5-amino-1-(5-phospho-D-ribosyl)imidazole-4-carboxylate [RHEA:13193]

Sub-pathway: 5-amino-1-(5-phospho-D-ribosyl)imidazole-4-carboxamide from 5-amino-1-(5-phospho-D-ribosyl)imidazole-4-carboxylate
Step 1 of 2: phosphoribosylaminoimidazolesuccinocarboxamide synthase (EC 6.3.2.6). Genes: purC (Xedl_00189, A0A1Q5TZP5)
  5-amino-1-(5-phospho-D-ribosyl)imidazole-4-carboxylate + L-aspartate + ATP = (2S)-2-[5-amino-1-(5-phospho-beta-D-ribosyl)imidazole-4-carboxamido]succinate + ADP + phosphate + 2 H(+) [RHEA:22628]
Step 2 of 2: adenylosuccinate lyase (EC 4.3.2.2). Genes: Xedl_00138 (A0A1Q5TZK6)
  (2S)-2-[5-amino-1-(5-phospho-beta-D-ribosyl)imidazole-4-carboxamido]succinate = 5-amino-1-(5-phospho-beta-D-ribosyl)imidazole-4-carboxamide + fumarate [RHEA:23920]
  N(6)-(1,2-dicarboxyethyl)-AMP = fumarate + AMP [RHEA:16853]

Sub-pathway: formate from 10-formyl-5,6,7,8-tetrahydrofolate
Step 1 of 1: formyltetrahydrofolate deformylase (EC 3.5.1.10). Genes: purU (Xedl_01834, A0A1Q5TSN5)
  (6R)-10-formyltetrahydrofolate + H2O = (6S)-5,6,7,8-tetrahydrofolate + formate + H(+) [RHEA:19833]
